# Cellular respiration > glycolysis > methylglyoxal degradation > hydroxy-acyl-glutathione hydrolase (GLX2)

Organism: Actinidia chinensis
Source: MapMan bin assignment (PLAZA 5.0)

Genes assigned to this bin (4):
Actinidia01014, Actinidia07779, Actinidia11293, Actinidia26502

Identifier: 2.1.2.2
Parent bin: Cellular respiration > glycolysis > methylglyoxal degradation
